# Pentose phosphate pathway - Acaryochloris marina
KEGG pathway amr00030
Organism: Acaryochloris marina (Prokaryotes > Bacteria > Cyanobacteriota > Acaryochloris)
The steps and any description are KEGG's general ones. This genome's genes are matched to them by orthology.
Class: Metabolism > Carbohydrate metabolism

Pentose phosphate pathway (Pentose phosphate cycle) (module M00004, complete in this genome):
1) beta-D-Glucose 6-phosphate => D-Glucono-1,5-lactone 6-phosphate. beta-D-Glucose 6-phosphate + NADP+ <=> D-Glucono-1,5-lactone 6-phosphate + NADPH + H+ (R02736, EC 1.1.1.363, 1.1.1.49). Catalysed by glucose-6-phosphate 1-dehydrogenase: zwf (AM1_6320), zwf (AM1_2877). Alternatively: beta-D-Glucose 6-phosphate + NAD+ <=> D-Glucono-1,5-lactone 6-phosphate + NADH + H+ (R10907, EC 1.1.1.363). Catalysed by glucose-6-phosphate 1-dehydrogenase: zwf.
2) D-Glucono-1,5-lactone 6-phosphate => 6-Phospho-D-gluconate. D-Glucono-1,5-lactone 6-phosphate + H2O <=> 6-Phospho-D-gluconate (R02035, EC 3.1.1.31). Catalysed by 6-phosphogluconolactonase: pgl (AM1_2637).
3) 6-Phospho-D-gluconate => D-Ribulose 5-phosphate. 6-Phospho-D-gluconate + NADP+ <=> D-Ribulose 5-phosphate + CO2 + NADPH + H+ (R01528, EC 1.1.1.44). Catalysed by 6-phosphogluconate dehydrogenase: gnd (AM1_2091), gnd (AM1_6319). Alternatively: 6-Phospho-D-gluconate + NAD+ <=> D-Ribulose 5-phosphate + CO2 + NADH + H+ (R10221, EC 1.1.1.343). Catalysed by 6-phosphogluconate dehydrogenase: gnd.
4) D-Ribulose 5-phosphate <=> D-Xylulose 5-phosphate (R01529, EC 5.1.3.1). Catalysed by ribulose-phosphate 3-epimerase: rpe (AM1_1399).
5) From the product of step 3: D-Ribulose 5-phosphate <=> D-Ribose 5-phosphate. D-Ribose 5-phosphate <=> D-Ribulose 5-phosphate (R01056, EC 5.3.1.6). Catalysed by ribose 5-phosphate isomerase A: rpiA (AM1_2415); ribose 5-phosphate isomerase B: rpiB (AM1_6263).
6) D-Ribose 5-phosphate + D-Xylulose 5-phosphate <=> Sedoheptulose 7-phosphate + D-Glyceraldehyde 3-phosphate. Sedoheptulose 7-phosphate + D-Glyceraldehyde 3-phosphate <=> D-Ribose 5-phosphate + D-Xylulose 5-phosphate (R01641, EC 2.2.1.1). Catalysed by transketolase: tktA (AM1_5521).
7) Sedoheptulose 7-phosphate + D-Glyceraldehyde 3-phosphate <=> D-Erythrose 4-phosphate + D-Fructose 6-phosphate (R08575, EC 2.2.1.2). Catalysed by transaldolase: tal (AM1_6011), AM1_1655, tal (AM1_2876); transaldolase / glucose-6-phosphate isomerase: tal (AM1_6318).
8) D-Erythrose 4-phosphate + D-Xylulose 5-phosphate <=> D-Fructose 6-phosphate + D-Glyceraldehyde 3-phosphate. D-Fructose 6-phosphate + D-Glyceraldehyde 3-phosphate <=> D-Erythrose 4-phosphate + D-Xylulose 5-phosphate (R01067, EC 2.2.1.1). Catalysed by transketolase: tktA.
9) D-Fructose 6-phosphate <=> alpha-D-Glucose 6-phosphate. alpha-D-Glucose 6-phosphate <=> D-Fructose 6-phosphate (R13199, EC 5.3.1.9). Catalysed by glucose-6-phosphate isomerase: pgi (AM1_4272); transaldolase / glucose-6-phosphate isomerase: tal.
10) alpha-D-Glucose 6-phosphate <=> beta-D-Glucose 6-phosphate (R02739, EC 5.3.1.9). Catalysed by glucose-6-phosphate isomerase: pgi; transaldolase / glucose-6-phosphate isomerase: tal.

Formaldehyde assimilation, ribulose monophosphate pathway (module M00345, partly present):
1) D-Ribulose 5-phosphate + Formaldehyde <=> D-arabino-Hex-3-ulose 6-phosphate. Reaction R05338. No gene is listed for this step.
2) D-arabino-Hex-3-ulose 6-phosphate <=> D-Fructose 6-phosphate. Reaction R05339. No gene is listed for this step.
3) D-Fructose 6-phosphate => D-Fructose 1,6-bisphosphate. ATP + D-Fructose 6-phosphate <=> ADP + D-Fructose 1,6-bisphosphate (R00756, EC 2.7.1.11). Catalysed by ATP-dependent phosphofructokinase / diphosphate-dependent phosphofructokinase: pfkA (AM1_3947), pfkA (AM1_D0143).
4) D-Fructose 1,6-bisphosphate <=> D-Glyceraldehyde 3-phosphate. D-Fructose 1,6-bisphosphate <=> Glycerone phosphate + D-Glyceraldehyde 3-phosphate (R01068, EC 4.1.2.13). Catalysed by fructose-bisphosphate aldolase, class I: AM1_3372; fructose-bisphosphate aldolase, class II: fba (AM1_1506).

Further reactions:
* 2-Dehydro-3-deoxy-6-phospho-D-gluconate <=> D-Glyceraldehyde 3-phosphate + Pyruvate (R05605, EC 4.1.2.14). Catalysed by 2-dehydro-3-deoxyphosphogluconate aldolase / (4S)-4-hydroxy-2-oxoglutarate aldolase: eda (AM1_4889).
* D-Ribose 5-phosphate <=> 5-Phospho-alpha-D-ribose 1-diphosphate. ATP + D-Ribose 5-phosphate <=> AMP + 5-Phospho-alpha-D-ribose 1-diphosphate (R01049, EC 2.7.6.1). Catalysed by ribose-phosphate pyrophosphokinase: prsA (AM1_0807).
* D-Xylulose 5-phosphate => D-Glyceraldehyde 3-phosphate. D-Xylulose 5-phosphate + Orthophosphate <=> Acetyl phosphate + D-Glyceraldehyde 3-phosphate + H2O (R01621, EC 4.1.2.9). Catalysed by xylulose-5-phosphate/fructose-6-phosphate phosphoketolase: xfp (AM1_0443).
* D-Fructose 6-phosphate <=> D-Fructose 1,6-bisphosphate. Diphosphate + D-Fructose 6-phosphate <=> Orthophosphate + D-Fructose 1,6-bisphosphate (R00764, EC 2.7.1.90). Catalysed by ATP-dependent phosphofructokinase / diphosphate-dependent phosphofructokinase: pfkA.
* D-Fructose 1,6-bisphosphate => D-Fructose 6-phosphate. D-Fructose 1,6-bisphosphate + H2O <=> D-Fructose 6-phosphate + Orthophosphate (R00762, EC 3.1.3.11). Catalysed by fructose-1,6-bisphosphatase I: fbp (AM1_6321), fbp (AM1_2875); fructose-1,6-bisphosphatase II / sedoheptulose-1,7-bisphosphatase: glpX (AM1_2283), glpX (AM1_5758).
* alpha-D-Glucose 6-phosphate <=> beta-D-Fructose 6-phosphate (R02740, EC 5.3.1.9). Catalysed by glucose-6-phosphate isomerase: pgi; transaldolase / glucose-6-phosphate isomerase: tal.
* D-Gluconic acid => 6-Phospho-D-gluconate. ATP + D-Gluconic acid <=> ADP + 6-Phospho-D-gluconate (R01737, EC 2.7.1.12). Catalysed by gluconokinase: gntK (AM1_4094).
* alpha-D-Ribose 1-phosphate <=> D-Ribose 5-phosphate (R01057, EC 5.4.2.2). Catalysed by phosphoglucomutase: AM1_5123.
* 2-Deoxy-D-ribose 5-phosphate <=> D-Glyceraldehyde 3-phosphate. 2-Deoxy-D-ribose 5-phosphate <=> D-Glyceraldehyde 3-phosphate + Acetaldehyde (R01066, EC 4.1.2.4). Catalysed by deoxyribose-phosphate aldolase: deoC (AM1_4633).

Modules complete in this genome:
* Pentose phosphate pathway (Pentose phosphate cycle) (M00004)
* PRPP biosynthesis, ribose-5P => PRPP (M00005)
* Pentose phosphate pathway, oxidative phase, glucose-6P => ribulose-5P (M00006)
* Pentose phosphate pathway, non-oxidative phase, fructose-6P => ribose-5P (M00007)
